Organism: Aquimixticola soesokkakensis. Proteins placed by automatic annotation (unreviewed entries).

Sub-pathway: heme A from heme O
Step 1 of 1: heme a synthase (EC 1.17.99.9). Genes: ctaA (AQS8620_01569, A0A1Y5SK67)
  Fe(II)-heme o + 2 A + H2O = Fe(II)-heme a + 2 AH2 [RHEA:63388]

Pathway: heme A biosynthesis (porphyrin-containing compound metabolism) in Aquimixticola soesokkakensis.
